Adenosylcobalamin biosynthesis in Thalassospira xianhensis MCCC 1A02616

Class: Cofactor biosynthesis. Proteins placed by automatic annotation (unreviewed entries).

Sub-pathway: cob(II)yrinate a,c-diamide from sirohydrochlorin (anaerobic route)
Step 6 of 10: cobalt-precorrin-5B (C(1))-methyltransferase (EC 2.1.1.195). Genes: cbiD (TH5_10000, A0A367UD63)
  Co-precorrin-5B + S-adenosyl-L-methionine = Co-precorrin-6A + S-adenosyl-L-homocysteine [RHEA:26285]
Step 10 of 10: cobyrinate a,c-diamide synthase (glutamine-hydrolyzing) (EC 6.3.5.11). Genes: cbiA (TH5_09980, A0A367UE10)
  cob(II)yrinate + 2 L-glutamine + 2 ATP + 2 H2O = cob(II)yrinate a,c diamide + 2 L-glutamate + 2 ADP + 2 phosphate + 2 H(+) [RHEA:26289]

Sub-pathway: adenosylcobalamin from cob(II)yrinate a,c-diamide
Step 2 of 7: corrinoid adenosyltransferase (EC 2.5.1.17). Genes: TH5_10050 (A0A367UG14)
  2 cob(II)yrinate a,c diamide + reduced [electron-transfer flavoprotein] + 2 ATP = 2 adenosylcob(III)yrinate a,c-diamide + 2 triphosphate + oxidized [electron-transfer flavoprotein] + 3 H(+) [RHEA:11528]
  2 cob(II)alamin + reduced [electron-transfer flavoprotein] + 2 ATP = 2 adenosylcob(III)alamin + 2 triphosphate + oxidized [electron-transfer flavoprotein] + 3 H(+) [RHEA:28671]
Step 2 of 7: corrinoid adenosyltransferase (EC 2.5.1.17). Genes: TH5_19400 (A0A367U878)
  2 cob(II)alamin + reduced [electron-transfer flavoprotein] + 2 ATP = 2 adenosylcob(III)alamin + 2 triphosphate + oxidized [electron-transfer flavoprotein] + 3 H(+) [RHEA:28671]
  2 cob(II)yrinate a,c diamide + reduced [electron-transfer flavoprotein] + 2 ATP = 2 adenosylcob(III)yrinate a,c-diamide + 2 triphosphate + oxidized [electron-transfer flavoprotein] + 3 H(+) [RHEA:11528]
Step 5 of 7: adenosylcobinamide-phosphate guanylyltransferase (EC 2.7.7.62); adenosylcobinamide kinase (EC 2.7.1.156). Genes: TH5_10075 (A0A367UDF6)
  adenosylcob(III)inamide phosphate + GTP + H(+) = adenosylcob(III)inamide-GDP + diphosphate [RHEA:22712]
  adenosylcob(III)inamide + ATP = adenosylcob(III)inamide phosphate + ADP + H(+) [RHEA:15769]
  adenosylcob(III)inamide + GTP = adenosylcob(III)inamide phosphate + GDP + H(+) [RHEA:15765]
Step 7 of 7: adenosylcobinamide-GDP ribazoletransferase (EC 2.7.8.26). Genes: cobS (TH5_10090, A0A367UE30)
  alpha-ribazole + adenosylcob(III)inamide-GDP = adenosylcob(III)alamin + GMP + H(+) [RHEA:16049]
  alpha-ribazole 5'-phosphate + adenosylcob(III)inamide-GDP = adenosylcob(III)alamin 5'-phosphate + GMP + H(+) [RHEA:23560]

Not placed at a step:
Other members. Genes: TH5_10005 (A0A367UD47), cobD (TH5_10115, A0A367UD66), TH5_10130 (A0A367UDG7), TH5_10135 (A0A367UDN6), cobQ (TH5_10045, A0A367UF06), TH5_04895 (A0A367UGY6)
